Guanine degradation in Glaciimonas soli

Class: Purine metabolism. Proteins placed by automatic annotation (unreviewed entries).

Sub-pathway: xanthine from guanine
Step 1 of 1: guanine deaminase (EC 3.5.4.3). Genes: guaD (GEV47_07850, A0A843YMB1)
  guanine + H2O + H(+) = xanthine + NH4(+) [RHEA:14665]
